RNA processing > messenger ribonucleoparticle (mRNP) export > TREX/THO mRNP trafficking complex > regulatory mRNA export factor (ZC11A)
Musa acuminata, MapMan bin assignment (PLAZA 5.0)

Identifier: 16.10.1.6
Parent bin: RNA processing > messenger ribonucleoparticle (mRNP) export > TREX/THO mRNP trafficking complex

Genes assigned to this bin (5):
Ma01_g08530, Ma01_g11150, Ma03_g00130, Ma04_g21840, Ma07_g04240
